Succinyl-CoA degradation in Platysternon megacephalum

Class: Ketone metabolism. Proteins placed by automatic annotation (unreviewed entries).

Sub-pathway: acetoacetyl-CoA from succinyl-CoA
Step 1 of 1: 3-oxoacid CoA-transferase (EC 2.8.3.5). Genes: DR999_PMT05034 (A0A4D9EJS3)
  a 3-oxo acid + succinyl-CoA = a 3-oxoacyl-CoA + succinate [RHEA:24564]
  acetoacetate + succinyl-CoA = acetoacetyl-CoA + succinate [RHEA:25480]
